Phenylalanine biosynthesis I

Organism: Ananas comosus
Source: Plant Reactome R-ACO-1119389; GO: obsolete L-phenylalanine biosynthetic process from chorismate via phenylpyruvate (GO:0033585)

Inferred computationally, by protein orthology, from the curated rice pathway; names of forms and residue numbers follow that pathway's proteins.

Parent pathway: Amino acid biosynthesis

Steps in order:

Step 1: chorismate mutase
CRSM [plastid stroma] => prephenate [cytosol]
Catalysed by: chorismate mutase [cytosol], chorismate mutase activity (EC 5.4.99.5)
Where:
  CRSM = chorismic acid
  prephenate = prephenic acid
  chorismate mutase = any of Aco008205.1.path1, LOC109713214
Followed by: step 2

Step 2: prephenate dehydratase
prephenate => phenylpyruvate + H2O + CO2
Compartment: cytosol
Catalysed by: prephenate dehydratase, prephenate dehydratase activity (EC 4.2.1.51)
Where:
  phenylpyruvate = keto-phenylpyruvic acid
  prephenate dehydratase = any of LOC109714573, Aco001530.1.path1
Followed by: step 3

Step 3: aromatic amino acid transferase
phenylpyruvate + L-Glu => L-Phe + 2OG
Compartment: cytosol
Catalysed by: aminotransferase / tyrosine aminotransferase, aromatic-amino-acid:2-oxoglutarate transaminase activity (EC 2.6.1.57)
Where:
  L-Glu = L-glutamate(1-)
  L-Phe = L-phenylalanine zwitterion
  2OG = 2-oxoglutarate(2-)
  aminotransferase / tyrosine aminotransferase = any of Aco020093.1.path1, Aco018800.1.path1
Leads on, in another pathway, to: Phenylalanine ammonia-lyase (in Phenylpropanoid biosynthesis, initial reactions)

Participating genes (6): Aco001530.1.path1, Aco008205.1.path1, Aco018800.1.path1, Aco020093.1.path1, LOC109713214, LOC109714573